protein > aa activation > bifunctional aminoacyl-tRNA synthetase;protein > aa activation
Chlamydomonas reinhardtii, MapMan bin assignment (MapMan 3, JGI v5.5)

Parent bin: protein > aa activation > bifunctional aminoacyl-tRNA synthetase;protein
Child terms with annotated genes: protein > aa activation > bifunctional aminoacyl-tRNA synthetase;protein > aa activation > proline-tRNA ligase (3)

protein > aa activation > bifunctional aminoacyl-tRNA synthetase;protein > aa activation > proline-tRNA ligase (3):
- CHLRE_09g406200v5 (uncharacterized protein)
- CHLRE_07g338250v5 (uncharacterized protein)
- CHLRE_10g429100v5 (uncharacterized protein)
